EMBL GEMs Microbacterium trichothecenolyticum DSM 8608: Inorganic Ion Transport and Metabolism
Organism: Microbacterium trichothecenolyticum DSM 8608
22 reactions and 11 genes.
The model file names no subsystems; reactions are grouped by the subsystem or pathway that their identifiers have in BiGG, VMH, KEGG or MetaCyc, so a group may be only a fragment of its pathway.

reaction | equation | compartment | EC | gene rule | PMID
Cobalt (Co+2) transport out via proton antiport (periplasm) | Co2+ [cytosol] + H+ [periplasm] -> H+ [cytosol] + Co2+ [periplasm] | several | - | WP_045296880.1 | -
FMNH2-dependent monooxygenase (methanesulfonate) | Reduced FMN + Methanesulfonate + O2 -> Formaldehyde + FMN + H+ + H2O + Sulfite | cytosol | 1.14.14.5 | WP_045302083.1 or WP_045302119.1 | -
Fe-enterobactin transport via ABC system (periplasm) | ATP [cytosol] + H2O [cytosol] + Fe-enterobactin [periplasm] -> ADP [cytosol] + Fe-enterobactin [cytosol] + H+ [cytosol] + Phosphate [cytosol] | several | 3.6.3.34 | - | -
Fe-enterobactin reduction (Fe(III)-unloading) | 2 Fe-enterobactin + Reduced FMN -> 2 Enterochelin + 2 Fe2+ + FMN + 2 H+ | cytosol | - | - | -
Iron (Fe+2) transport out via proton antiport (periplasm) | Fe2+ [cytosol] + H+ [periplasm] -> H+ [cytosol] + Fe2+ [periplasm] | several | - | - | -
Iron (II) transport via ABC system (periplasm) | ATP [cytosol] + H2O [cytosol] + Fe2+ [periplasm] -> ADP [cytosol] + Fe2+ [cytosol] + H+ [cytosol] + Phosphate [cytosol] | several | - | WP_045301795.1 or WP_045302738.1 | -
Iron (II) transport in via proton symport (periplasm) | Fe2+ [periplasm] + H+ [periplasm] -> Fe2+ [cytosol] + H+ [cytosol] | several | - | WP_084695575.1 | -
Ferroxidase | 4 Fe2+ + 4 H+ + O2 -> 4 Fe3+ + 2 H2O | periplasm | 1.16.3.1 | - | -
Enterochelin transport (secretion periplasm) | Enterochelin [periplasm] + H+ [periplasm] -> H+ [cytosol] + Enterochelin [extracellular space] | several | - | - | -
Potassium transport out via proton antiport (periplasm) | Potassium [cytosol] + H+ [periplasm] -> H+ [cytosol] + Potassium [periplasm] | several | - | WP_084695648.1 | -
Magnesium (Mg+2) transport in/out via proton antiport (periplasm) | 2 H+ [cytosol] + Magnesium [periplasm] <-> Magnesium [cytosol] + 2 H+ [periplasm] | several | - | - | -
Magnesium (Mg+2) ABC transporter (ubtake, periplasm) | ATP [cytosol] + H2O [cytosol] + Magnesium [periplasm] -> ADP [cytosol] + H+ [cytosol] + Magnesium [cytosol] + Phosphate [cytosol] | several | 3.6.3.2 | WP_045296038.1 or WP_045300738.1 | -
Manganese (Mn+2) transport out via proton antiport (periplasm) | Mn2+ [cytosol] + H+ [periplasm] -> H+ [cytosol] + Mn2+ [periplasm] | several | - | WP_045296880.1 | -
Sodium proton antiporter (H:NA is 2) (periplasm) | Sodium [cytosol] + 2 H+ [periplasm] -> 2 H+ [cytosol] + Sodium [periplasm] | several | - | WP_045296366.1 or WP_045299791.1 | -
Sodium transport out via proton antiport (cytoplasm to periplasm) | Sodium [cytosol] + H+ [periplasm] -> H+ [cytosol] + Sodium [periplasm] | several | - | WP_084695648.1 | -
Ammonia reversible transport (periplasm) | Ammonium [periplasm] <-> Ammonium [cytosol] | several | - | none (spontaneous) | -
NO transport (diffusion) | Nitric oxide [periplasm] <-> Nitric oxide [cytosol] | several | - | none (spontaneous) | -
O2 transport via diffusion (periplasm) | O2 [periplasm] <-> O2 [cytosol] | several | - | none (spontaneous) | -
Nickle (Ni+2) transport out via proton antiport (periplasm) | Nickel [cytosol] + H+ [periplasm] -> H+ [cytosol] + Nickel [periplasm] | several | - | WP_045296880.1 | -
Nickel (+2) transport in via permease (no H+) | Nickel [periplasm] -> Nickel [cytosol] | several | - | - | -
Zinc (Zn+2) transport out via proton antiport (periplasm) | Zinc [cytosol] + H+ [periplasm] -> H+ [cytosol] + Zinc [periplasm] | several | - | WP_045296880.1 | -
Zinc transport in via permease (no H+) | Zinc [periplasm] -> Zinc [cytosol] | several | - | - | -